Phenylalanine metabolism in Plasmodium berghei (strain Anka)
Subsystem of Path2Models BMID000000141731, a genome-scale metabolic model of Plasmodium berghei (strain Anka). It holds 1 reaction.
The model assigns no subsystems; reactions are grouped by the KEGG pathway of their KEGG reaction, so a group may be only a fragment of its pathway. Arrows are two-way because the pipeline did not curate directions.

1. acetaldehyde:NAD+ oxidoreductase (CoA-acetylating), EC 1.2.1.10
   H(+) + NADH(2-) + acetyl-CoA(4-) <-> CoA + acetaldehyde + NAD(+)  (intracellular)
   KEGG R00228